SNARE interactions in vesicular transport - Camelus ferus (Wild Bactrian camel)
KEGG pathway cfr04130
Organism: Camelus ferus (Wild Bactrian camel) (Eukaryotes > Animals > Mammals > Artiodactyla)
Projected from a reference pathway through KEGG orthologs, so not all of it need apply to this organism.
Class: Genetic Information Processing > Folding, sorting and degradation

[Interactions and regulation (reference wiring, genes placed by orthology)]
  SCNN1A/VAMP2/VAMP3 activates the complex of SNAP23 + STX1A group (STX1A, STX3, STX1B, STX2, STX4).
  VAMP4 activates the complex of SNAP23 + STX1A group.
  VAMP4 activates the complex of STX16 + STX6 + VTI1A/VTI1B.
  YKT6 activates the complex of VTI1A/VTI1B + STX8 + STX7.
  BET1L/BET1 activates the complex of SEC22B + GOSR2 + STX5.
  SEC22B activates the complex of BNIP1 + USE1 + STX18.

[Genes]
  VAMP2 (102504458): vesicle-associated membrane protein 2 isoform X1 [K13504]
  VAMP3 (102504488): vesicle-associated membrane protein 3 [K13505]
  STX18 (102505136): syntaxin-18 isoform X1 [K08492]
  BNIP1 (102506050): vesicle transport protein SEC20 isoform X1 [K08497]
  SCNN1A (102508653): amiloride-sensitive sodium channel subunit alpha isoform X10 [K08510]
  STX4 (102509743): syntaxin-4 isoform X1 [K13502]
  GOSR1 (102509832): Golgi SNAP receptor complex member 1 isoform X1 [K08495]
  STX16 (102510387): syntaxin-16 isoform X1 [K08489]
  VTI1A (102511470): vesicle transport through interaction with t-SNAREs homolog 1A isoform X4 [K08493]
  STX19 (102512069): LOW QUALITY PROTEIN: syntaxin-19 [K08487]
  STX7 (102512292): syntaxin-7 isoform X2 [K08488]
  BET1L (102512310): BET1-like protein isoform X1 [K08504]
  STX6 (102512733): syntaxin-6 isoform X2 [K08498]
  STX1A (102513495): syntaxin-1A isoform X1 [K04560]
  GOSR2 (102514054): Golgi SNAP receptor complex member 2 [K08496]
  STX3 (102514285): syntaxin-3 isoform X1 [K08486]
  VAMP5 (102515265): vesicle-associated membrane protein 5 isoform X1 [K08514]
  SEC22B (102515468): vesicle-trafficking protein SEC22b [K08517]
  VAMP8 (102515526): vesicle-associated membrane protein 8 isoform X1 [K08512]
  STX1B (102516529): syntaxin-1B isoform X1 [K08486]
  VAMP7 (102516688): vesicle-associated membrane protein 7 [K08515]
  VTI1B (102517468): vesicle transport through interaction with t-SNAREs homolog 1B [K08493]
  STX11 (102519374): syntaxin-11 [K08487]
  SNAP23 (102520008): synaptosomal-associated protein 23 isoform X2 [K08508]
  USE1 (102521604): vesicle transport protein USE1 isoform X1 [K08507]
  SNAP29 (102521707): synaptosomal-associated protein 29 [K08509]
  STX17 (102521983): syntaxin-17 [K08491]
  VAMP4 (102522099): vesicle-associated membrane protein 4 isoform X1 [K08513]
  STX8 (102522443): syntaxin-8 isoform X2 [K08501]
  STX5 (102522646): syntaxin-5 isoform X1 [K08490]
  STX2 (102522794): syntaxin-2 isoform X1 [K08486]
  BET1 (102522879): BET1 homolog [K08504]
  YKT6 (102523961): synaptobrevin homolog YKT6 isoform X2 [K08516]
  116656733: vesicle-associated membrane protein 714-like isoform X1 [K08515]
